Multi-process regulation > circadian clock system
Spirodela polyrhiza, MapMan bin assignment (MapMan store resource 545)

Identifier: 27.1
Parent bin: Multi-process regulation
Child terms with annotated genes: Multi-process regulation > circadian clock system > core oscillator protein (LHY/CCA1) (2); Multi-process regulation > circadian clock system > night-time repressor (COR27) (1); Multi-process regulation > circadian clock system > transcriptional coregulator (CSU4) of CCA1 activity (1); Multi-process regulation > circadian clock system > evening oscillator protein (TOC1) (1); Multi-process regulation > circadian clock system > time-of-day-dependent expressed repressor (PRR) (3); Multi-process regulation > circadian clock system > morning element regulation (5); Multi-process regulation > circadian clock system > evening element regulation (8); Multi-process regulation > circadian clock system > regulatory protein (TIC) (3); Multi-process regulation > circadian clock system > regulatory protein (FIO1) (1); Multi-process regulation > circadian clock system > regulatory protein (XCT) of light-dependent circadian clock (1)

Multi-process regulation > circadian clock system > core oscillator protein (LHY/CCA1) (2):
- spipo17g0023300
- spipo1g0078300

Multi-process regulation > circadian clock system > night-time repressor (COR27) (1):
- spipo1g0100000

Multi-process regulation > circadian clock system > transcriptional coregulator (CSU4) of CCA1 activity (1):
spipo13g0027300

Multi-process regulation > circadian clock system > evening oscillator protein (TOC1) (1):
spipo0g0012200

Multi-process regulation > circadian clock system > time-of-day-dependent expressed repressor (PRR) (3):
spipo16g0014400, spipo22g0033900, spipo4g0107400

Multi-process regulation > circadian clock system > morning element regulation (5):
spipo16g0032100 spipo1g0044100 spipo4g0057000 spipo7g0048200 spipo9g0000600

Multi-process regulation > circadian clock system > evening element regulation (8):
- spipo14g0012700
- spipo21g0028200
- spipo22g0004400
- spipo29g0025300
- spipo2g0024500
- spipo3g0022800
- spipo5g0048300
- spipo6g0067500

Multi-process regulation > circadian clock system > regulatory protein (TIC) (3):
spipo24g0015000, spipo2g0069300, spipo3g0096300

Multi-process regulation > circadian clock system > regulatory protein (FIO1) (1):
- spipo16g0019900

Multi-process regulation > circadian clock system > regulatory protein (XCT) of light-dependent circadian clock (1):
spipo1g0061900
